Organism: Daucus carota
Source: MapMan bin assignment (PLAZA 5.0)

Genes assigned to this bin (3):
- DCAR_031875
- DCAR_029547
- DCAR_031874

MapMan bin: Amino acid metabolism > degradation > branched-chain amino acid > 3-hydroxyisobutyryl-CoA hydrolase (CHY)
Identifier: 4.2.7.4
Parent bin: Amino acid metabolism > degradation > branched-chain amino acid
